# Pseudomonas monteilii 170918607

Carbohydrate-active enzymes of this genome, by CAZy family (locus or protein name [GenBank protein]).
Taxonomy ID: 76759
Lineage: cellular organisms; Bacteria; Pseudomonadati; Pseudomonadota; Gammaproteobacteria; Pseudomonadales; Pseudomonadaceae; Pseudomonas; Pseudomonas putida group
Glycoside Hydrolases (GH) in 30 proteins; GlycosylTransferases (GT) in 45 proteins; Polysaccharide Lyases (PL) in 3 proteins; Carbohydrate Esterases (CE) in 2 proteins; Auxiliary Activitys (AA) in 1 proteins; Carbohydrate-Binding Modules (CBM) in 8 proteins

GH3 (2): FY041_05500 (BglX) [QIG17254.1]; FY041_08375 (NagZ) [QIG17776.1]
GH13 (4): FY041_12880 (TreS) [QIG18587.1]; FY041_18300 [QIG19549.1]; FY041_18330 [QIG19555.1]; FY041_18325 (TreS) [QIG19554.1]
GH15 (2): FY041_11775 [QIG21392.1]; FY041_18270 [QIG19543.1]
GH17 (1): FY041_21280 [QIG20090.1]
GH17+GT2 (1): FY041_22030 [QIG20232.1]
GH23 (4): FY041_08300 [QIG17762.1]; FY041_09490 [QIG17984.1]; FY041_22570 (MltF) [QIG20335.1]; FY041_14225 [QIG18825.1]
GH23+CBM50+CBM50 (1): FY041_18615 [QIG19608.1]
GH50 (1): FY041_06110 [QIG17372.1]
GH73 (1): FY041_20140 (FlgJ) [QIG19890.1]
GH77 (1): FY041_18295 (MalQ) [QIG19548.1]
GH102 (1): FY041_25715 [QIG20923.1]
GH103 (2): FY041_24855 [QIG20759.1]; FY041_24890 (MltB) [QIG20766.1]
GH104 (1): FY041_08860 [QIG17869.1]
GH148 (1): FY041_13390 [QIG18675.1]
GH186 (1): FY041_26010 [QIG20977.1]
GHnc (3): FY041_12130 [QIG18451.1]; FY041_07525 (MltG) [QIG17625.1]; FY041_24885 [QIG20765.1]
GT2 (8): FY041_13430 [QIG18683.1]; FY041_00245 [QIG16279.1]; FY041_13445 [QIG18686.1]; FY041_04725 [QIG17105.1]; FY041_11580 [QIG18356.1]; FY041_13420 [QIG18681.1]; FY041_12945 [QIG18598.1]; FY041_26005 (MdoH) [QIG20976.1]
GT2+GT2 (1): FY041_20115 [QIG19885.1]
GT2+GT2+GT4 (1): FY041_20125 [QIG19887.1]
GT4 (12): FY041_25555 [QIG20891.1]; FY041_04300 [QIG17024.1]; FY041_20935 [QIG20033.1]; FY041_01990 [QIG16603.1]; FY041_20960 [QIG20038.1]; FY041_13440 [QIG18685.1]; FY041_21010 [QIG20044.1]; FY041_05310 [QIG17217.1]; FY041_20955 [QIG20037.1]; FY041_08265 [QIG17756.1]; FY041_25580 [QIG20896.1]; FY041_21015 [QIG20045.1]
GT5 (1): FY041_18285 (GlgA) [QIG19546.1]
GT9 (2): FY041_01985 (WaaC) [QIG16602.1]; FY041_01980 (WaaF) [QIG16601.1]
GT19 (1): FY041_21910 (LpxB) [QIG20209.1]
GT26 (1): FY041_13450 [QIG21407.1]
GT28 (1): FY041_04965 (MurG) [QIG17149.1]
GT30 (1): FY041_25500 [QIG20880.1]
GT35 (1): FY041_26090 [QIG20992.1]
GT51 (4): FY041_24205 (MrcB) [QIG20637.1]; FY041_03190 (PbpC) [QIG16825.1]; FY041_26470 (MtgA) [QIG21063.1]; FY041_26355 [QIG21040.1]
GT73 (1): FY041_13135 [QIG18627.1]
GT104 (1): FY041_07190 (EarP) [QIG17566.1]
GT119 (2): FY041_04960 (FtsW) [QIG17148.1]; FY041_24895 (RodA) [QIG20767.1]
GT121 (1): FY041_25545 [QIG20889.1]
GT140 (1): FY041_20265 [QIG19914.1]
GTnc (3): FY041_21020 [QIG21463.1]; FY041_25565 [QIG20893.1]; FY041_14360 (NrfB) [QIG18846.1]
PL5 (1): FY041_04690 [QIG17099.1]
PL7 (1): FY041_10405 [QIG18146.1]
PLnc (1): FY041_20940 [QIG20034.1]
CE4 (1): FY041_19700 (PuuE) [QIG19802.1]
CE11 (1): FY041_04995 [QIG17155.1]
AA10+CBM73 (1): FY041_26295 (GbpA) [QIG21488.1]
CBM48+GH13 (3): FY041_18320 (GlgB) [QIG19553.1]; FY041_18290 (TreZ) [QIG19547.1]; FY041_18310 (GlgX) [QIG19551.1]
CBM50 (3): FY041_21825 [QIG20193.1]; FY041_01485 (LysM) [QIG16510.1]; FY041_25360 [QIG20854.1]